RNA degradation - Bacillus halotolerans
KEGG pathway bht03018
Organism: Bacillus halotolerans (Prokaryotes > Bacteria > Bacilli > Bacillus)
Projected from a reference pathway through KEGG orthologs, so not all of it need apply to this organism.
Only part of this genome's gene assignments is listed here.
Class: Genetic Information Processing > Folding, sorting and degradation

Genes
  pfkA (DIC78_17010): 6-phosphofructokinase [K00850; EC 2.7.1.11]
  pnp (DIC78_01040): polyribonucleotide nucleotidyltransferase [K00962; EC 2.7.7.8]
  eno (DIC78_14110): enolase [K01689; EC 4.2.1.11]
  rho (DIC78_12445): transcription termination factor Rho [K03628]
  DIC78_19955: ATP-dependent DNA helicase RecQ [K03654; EC 5.6.2.4]
  groL (DIC78_06805): chaperonin GroEL [K04077; EC 5.6.1.7]
  cshA (DIC78_07645): ATP-dependent RNA helicase CshA [K05592; EC 5.6.2.7]
  rnr (DIC78_14300): ribonuclease R [K12573; EC 3.1.13.1]
  rny (DIC78_00915): ribonucrease Y [K18682; EC 3.1.-.-]
